A KEGG organism pathway
Organism: Pseudocoprococcus catus (Prokaryotes > Bacteria > Clostridia > Pseudocoprococcus)
Derived from the reference map by orthology, which does not show that the pathway is active here.

[Reaction sequence 1]
1. L-Aspartate => Iminoaspartate. L-Aspartate + Oxygen <=> Iminoaspartate + Hydrogen peroxide (R00481, EC 1.4.3.16). Catalysed by L-aspartate oxidase: CC1_05290.
2. Iminoaspartate => Quinolinate. Quinolinate + 2 H2O + Orthophosphate <=> Iminoaspartate + Glycerone phosphate (R04292, EC 2.5.1.72). Catalysed by quinolinate synthase: CC1_05320.
3. Quinolinate => Nicotinate D-ribonucleotide. Nicotinate D-ribonucleotide + Diphosphate + CO2 <=> Quinolinate + 5-Phospho-alpha-D-ribose 1-diphosphate (R03348, EC 2.4.2.19). Catalysed by nicotinate-nucleotide pyrophosphorylase (carboxylating): CC1_05300.
4. Nicotinate D-ribonucleotide <=> Deamino-NAD+. ATP + Nicotinate D-ribonucleotide <=> Diphosphate + Deamino-NAD+ (R03005, EC 2.7.7.18). Catalysed by nicotinate-nucleotide adenylyltransferase: CC1_19000.
5. Deamino-NAD+ => NAD+. ATP + Deamino-NAD+ + L-Glutamine + H2O <=> AMP + Diphosphate + NAD+ + L-Glutamate (R00257, EC 6.3.5.1). Catalysed by NAD+ synthase (glutamine-hydrolysing): CC1_33710.

[Further reactions]
Nicotinate D-ribonucleotide <=> Nicotinate. Nicotinate D-ribonucleotide + Diphosphate + ADP + Orthophosphate <=> Nicotinate + 5-Phospho-alpha-D-ribose 1-diphosphate + ATP + H2O + H+ (R01724, EC 6.3.4.21). Catalysed by nicotinate phosphoribosyltransferase: CC1_05790.
Nicotinate D-ribonucleotide => Nicotinate D-ribonucleoside. Nicotinate D-ribonucleotide + H2O <=> Nicotinate D-ribonucleoside + Orthophosphate (R03346, EC 3.1.3.5). Catalysed by 5'-nucleotidase: CC1_24850; 5'-nucleotidase / UDP-sugar diphosphatase: CC1_20030.
Nicotinate D-ribonucleoside <=> Nicotinate. Nicotinate D-ribonucleoside + Orthophosphate <=> Nicotinate + alpha-D-Ribose 1-phosphate + H+ (R02295, EC 2.4.2.1). Catalysed by purine-nucleoside phosphorylase: CC1_00790.
Deamino-NAD+ => Nicotinate D-ribonucleotide. Deamino-NAD+ + H2O <=> AMP + Nicotinate D-ribonucleotide (R03004, EC 3.6.1.22). Catalysed by NAD+ diphosphatase: CC1_25170, CC1_34480.
Nicotinamide => Nicotinate. Nicotinamide + H2O <=> Nicotinate + Ammonia (R01268, EC 3.5.1.19). Catalysed by nicotinamidase/pyrazinamidase: CC1_20040.
NAD+ => Nicotinamide D-ribonucleotide. NAD+ + H2O <=> AMP + Nicotinamide D-ribonucleotide (R00103, EC 3.6.1.22). Catalysed by NAD+ diphosphatase: CC1_25170, CC1_34480.
Nicotinamide D-ribonucleotide <=> NAD+. ATP + Nicotinamide D-ribonucleotide <=> Diphosphate + NAD+ (R00137, EC 2.7.7.18). Catalysed by nicotinate-nucleotide adenylyltransferase: CC1_19000.
NAD+ => NADP+. ATP + NAD+ <=> ADP + NADP+ (R00104, EC 2.7.1.23). Catalysed by NAD+ kinase: CC1_01170.
NAD+ => Nicotinamide. NAD+ + Histone N6-acetyl-L-lysine + H2O <=> Nicotinamide + Histone-L-lysine + O-Acetyl-ADP-ribose + H+ (R10633, EC 2.3.1.286). Catalysed by NAD-dependent protein deacetylase/lipoamidase: CC1_10220.
NAD+ => Nicotinamide. NAD+ + Protein N6-acetyl-L-lysine + H2O <=> Nicotinamide + Protein lysine + O-Acetyl-ADP-ribose + H+ (R10634, EC 2.3.1.286). Catalysed by NAD-dependent protein deacetylase/lipoamidase: CC1_10220.
Nicotinamide D-ribonucleotide => Nicotinamide-beta-riboside. Nicotinamide D-ribonucleotide + H2O <=> Nicotinamide-beta-riboside + Orthophosphate (R02323, EC 3.1.3.5). Catalysed by 5'-nucleotidase: CC1_24850; 5'-nucleotidase / UDP-sugar diphosphatase: CC1_20030.
Nicotinamide-beta-riboside <=> Nicotinamide. Nicotinamide-beta-riboside + Orthophosphate <=> Nicotinamide + alpha-D-Ribose 1-phosphate (R02294, EC 2.4.2.1). Catalysed by purine-nucleoside phosphorylase: CC1_00790.

This pathway is Nicotinate and nicotinamide metabolism - Pseudocoprococcus catus.
KEGG pathway cct00760
Class: Metabolism > Metabolism of cofactors and vitamins

[Modules complete in this genome]
NAD biosynthesis, aspartate => quinolinate => NAD (M00115)
